Organism: Enterovibrio nigricans DSM 22720. Proteins placed by automatic annotation (unreviewed entries).

Sub-pathway: CMP-3-deoxy-D-manno-octulosonate from 3-deoxy-D-manno-octulosonate and CTP
Step 1 of 1: 3-deoxy-manno-octulosonate cytidylyltransferase (EC 2.7.7.38). Genes: kdsB (SAMN02745132_02201, A0A1T4UQ76)
  3-deoxy-alpha-D-manno-oct-2-ulosonate + CTP = CMP-3-deoxy-beta-D-manno-octulosonate + diphosphate [RHEA:23448]

Pathway: CMP-3-deoxy-D-manno-octulosonate biosynthesis (nucleotide-sugar biosynthesis) in Enterovibrio nigricans DSM 22720.
